Organism: Brassica rapa
Source: PlantRegMap

Genes with the motif in their promoter (683):
LOC103827553, LOC103827723, LOC103827752, LOC103827897, LOC103827909, LOC103827967, LOC103827993, LOC103828174, LOC103828180, LOC103828367, LOC103828434, LOC103828464, LOC103828465, LOC103828471, LOC103828535, LOC103828723, LOC103828750, LOC103828794, LOC103828835, LOC103828896, LOC103829004, LOC103829008, LOC103829052, LOC103829091, LOC103829108,
LOC103829438, LOC103829505, LOC103829704, LOC103829852, LOC103829855, LOC103829961, LOC103829967, LOC103830139, LOC103830182, LOC103830229, LOC103830281, LOC103830298, LOC103830328, LOC103830348, LOC103830404, LOC103830448, LOC103830493, LOC103830494, LOC103830525, LOC103830555, LOC103830669, LOC103830706, LOC103830763, LOC103830851, LOC103830939,
LOC103830947, LOC103831000, LOC103831016, LOC103831166, LOC103831217, LOC103831344, LOC103831391, LOC103831394, LOC103831440, LOC103831446, LOC103831460, LOC103831537, LOC103831651, LOC103831653, LOC103831676, LOC103831687, LOC103831944, LOC103831956, LOC103831964, LOC103831995, LOC103832071, LOC103832190, LOC103832347, LOC103832357, LOC103832361,
LOC103832400, LOC103832409, LOC103832426, LOC103832493, LOC103832512, LOC103832559, LOC103832570, LOC103832707, LOC103832945, LOC103833073, LOC103833149, LOC103833178, LOC103833246, LOC103833293, LOC103833413, LOC103833466, LOC103833571, LOC103833645, LOC103833723, LOC103833724, LOC103833945, LOC103834043, LOC103834184, LOC103834209, LOC103834270,
LOC103834301, LOC103834403, LOC103834461, LOC103834481, LOC103834509, LOC103834519, LOC103834542, LOC103834615, LOC103834801, LOC103834821, LOC103834886, LOC103834939, LOC103834997, LOC103835107, LOC103835188, LOC103835204, LOC103835361, LOC103835497, LOC103835526, LOC103835568, LOC103835584, LOC103835600, LOC103835601, LOC103835641, LOC103835649,
LOC103835673, LOC103835676, LOC103835809, LOC103836075, LOC103836126, LOC103836139, LOC103836155, LOC103836200, LOC103836203, LOC103836290, LOC103836293, LOC103836335, LOC103836455, LOC103836519, LOC103836587, LOC103836652, LOC103836932, LOC103837004, LOC103837030, LOC103837065, LOC103837158, LOC103837212, LOC103837291, LOC103837338, LOC103837473,
LOC103837481, LOC103837501, LOC103837545, LOC103837619, LOC103837842, LOC103837843, LOC103837865, LOC103838000, LOC103838051, LOC103838191, LOC103838192, LOC103838197, LOC103838319, LOC103838343, LOC103838512, LOC103838600, LOC103838739, LOC103838794, LOC103838911, LOC103838934, LOC103838952, LOC103838953, LOC103838967, LOC103838999, LOC103839042,
LOC103839044, LOC103839177, LOC103839233, LOC103839378, LOC103839441, LOC103839577, LOC103839590, LOC103839604, LOC103839680, LOC103839706, LOC103840058, LOC103840077, LOC103840171, LOC103840228, LOC103840511, LOC103840530, LOC103840548, LOC103840559, LOC103840581, LOC103840583, LOC103840588, LOC103840699, LOC103840704, LOC103840741, LOC103840742,
LOC103840861, LOC103840895, LOC103841068, LOC103841082, LOC103841210, LOC103841222, LOC103841319, LOC103841413, LOC103841511, LOC103841650, LOC103841811, LOC103841836, LOC103841911, LOC103842021, LOC103842283, LOC103842305, LOC103842365, LOC103842385, LOC103842505, LOC103842507, LOC103842582, LOC103842614, LOC103842801, LOC103842869, LOC103843079,
LOC103843109, LOC103843170, LOC103843237, LOC103843259, LOC103843345, LOC103843366, LOC103843492, LOC103843532, LOC103843545, LOC103843679, LOC103843827, LOC103843828, LOC103843987, LOC103844019, LOC103844090, LOC103844108, LOC103844208, LOC103844221, LOC103844259, LOC103844403, LOC103844430, LOC103844432, LOC103844447, LOC103844482, LOC103844483,
LOC103844595, LOC103844600, LOC103844794, LOC103844818, LOC103845035, LOC103845116, LOC103845117, LOC103845216, LOC103845222, LOC103845338, LOC103845410, LOC103845417, LOC103845421, LOC103845581, LOC103845706, LOC103845786, LOC103845805, LOC103845930, LOC103845941, LOC103845944, LOC103845999, LOC103846019, LOC103846217, LOC103846258, LOC103846422,
LOC103846481, LOC103846564, LOC103846734, LOC103846735, LOC103846784, LOC103846918, LOC103847105, LOC103847150, LOC103847151, LOC103847158, LOC103847166, LOC103847256, LOC103847470, LOC103847634, LOC103847678, LOC103847959, LOC103848258, LOC103848463, LOC103848502, LOC103848512, LOC103848573, LOC103848596, LOC103848636, LOC103848637, LOC103848879,
LOC103848971, LOC103849072, LOC103849179, LOC103849263, LOC103849266, LOC103849271, LOC103849473, LOC103849479, LOC103849813, LOC103849818, LOC103849841, LOC103849860, LOC103849907, LOC103849966, LOC103850180, LOC103850181, LOC103850197, LOC103850233, LOC103850269, LOC103850428, LOC103850433, LOC103850491, LOC103850493, LOC103850566, LOC103850598,
LOC103850857, LOC103850861, LOC103850911, LOC103850960, LOC103851066, LOC103851166, LOC103851229, LOC103851311, LOC103851397, LOC103851502, LOC103851644, LOC103851826, LOC103851978, LOC103852066, LOC103852275, LOC103852322, LOC103852384, LOC103852498, LOC103852630, LOC103852922, LOC103852974, LOC103852981, LOC103852989, LOC103853089, LOC103853193,
LOC103853200, LOC103853206, LOC103853316, LOC103853409, LOC103853424, LOC103853604, LOC103853611, LOC103853683, LOC103853742, LOC103853826, LOC103853924, LOC103853971, LOC103853981, LOC103853987, LOC103853988, LOC103853992, LOC103854030, LOC103854037, LOC103854112, LOC103854129, LOC103854147, LOC103854171, LOC103854279, LOC103854546, LOC103854559,
LOC103854705, LOC103854714, LOC103854739, LOC103854780, LOC103854982, LOC103854995, LOC103855044, LOC103855210, LOC103855314, LOC103855332, LOC103855339, LOC103855351, LOC103855602, LOC103855641, LOC103855642, LOC103855716, LOC103855872, LOC103855926, LOC103856288, LOC103856389, LOC103856476, LOC103856489, LOC103856526, LOC103856776, LOC103856784,
LOC103856893, LOC103857013, LOC103857114, LOC103857200, LOC103857222, LOC103857284, LOC103857400, LOC103857527, LOC103857532, LOC103857656, LOC103857664, LOC103857680, LOC103857739, LOC103857750, LOC103857786, LOC103857790, LOC103857816, LOC103857858, LOC103858160, LOC103858204, LOC103858447, LOC103858694, LOC103858700, LOC103858802, LOC103858848,
LOC103858882, LOC103859141, LOC103859203, LOC103859261, LOC103859290, LOC103859383, LOC103859588, LOC103859650, LOC103859782, LOC103859800, LOC103859821, LOC103859832, LOC103859912, LOC103860020, LOC103860149, LOC103860178, LOC103860384, LOC103860498, LOC103860536, LOC103860629, LOC103860631, LOC103860916, LOC103861109, LOC103861283, LOC103861294,
LOC103861343, LOC103861374, LOC103861402, LOC103861568, LOC103861663, LOC103861739, LOC103861772, LOC103861909, LOC103861936, LOC103862270, LOC103862281, LOC103862291, LOC103862348, LOC103862357, LOC103862392, LOC103862592, LOC103862680, LOC103862814, LOC103862983, LOC103863033, LOC103863124, LOC103863165, LOC103863267, LOC103863269, LOC103863415,
LOC103863431, LOC103863480, LOC103863481, LOC103863531, LOC103863548, LOC103863733, LOC103863740, LOC103863815, LOC103863860, LOC103864075, LOC103864228, LOC103864308, LOC103864315, LOC103864390, LOC103864572, LOC103864606, LOC103864677, LOC103864766, LOC103864935, LOC103864955, LOC103865092, LOC103865124, LOC103865162, LOC103865190, LOC103865194,
LOC103865201, LOC103865367, LOC103865389, LOC103865475, LOC103865532, LOC103865562, LOC103865613, LOC103865768, LOC103865839, LOC103866013, LOC103866082, LOC103866125, LOC103866141, LOC103866177, LOC103866194, LOC103866239, LOC103866244, LOC103866248, LOC103866290, LOC103866335, LOC103866388, LOC103866389, LOC103866571, LOC103866591, LOC103866681,
LOC103866705, LOC103866766, LOC103866775, LOC103866795, LOC103866796, LOC103866805, LOC103866875, LOC103867001, LOC103867064, LOC103867092, LOC103867440, LOC103867488, LOC103867530, LOC103867551, LOC103867553, LOC103867642, LOC103867719, LOC103867734, LOC103867758, LOC103867819, LOC103867825, LOC103867844, LOC103867882, LOC103867890, LOC103868163,
LOC103868209, LOC103868224, LOC103868230, LOC103868277, LOC103868286, LOC103868506, LOC103868567, LOC103868584, LOC103868585, LOC103868613, LOC103868757, LOC103868770, LOC103868782, LOC103868803, LOC103868855, LOC103868856, LOC103868966, LOC103869059, LOC103869140, LOC103869198, LOC103869212, LOC103869263, LOC103869385, LOC103869393, LOC103869445,
LOC103869514, LOC103869515, LOC103869529, LOC103869540, LOC103869639, LOC103869666, LOC103869685, LOC103869700, LOC103869977, LOC103870033, LOC103870094, LOC103870159, LOC103870206, LOC103870248, LOC103870250, LOC103870319, LOC103870389, LOC103870540, LOC103870542, LOC103870677, LOC103871055, LOC103871189, LOC103871254, LOC103871377, LOC103871647,
LOC103871749, LOC103871773, LOC103872006, LOC103872083, LOC103872178, LOC103872388, LOC103872429, LOC103872438, LOC103872439, LOC103872467, LOC103872531, LOC103872577, LOC103872608, LOC103872613, LOC103872637, LOC103872720, LOC103872725, LOC103872758, LOC103872913, LOC103872925, LOC103873099, LOC103873140, LOC103873228, LOC103873314, LOC103873444,
LOC103873464, LOC103873579, LOC103873598, LOC103873694, LOC103873708, LOC103873722, LOC103873783, LOC103873802, LOC103873862, LOC103873991, LOC103874017, LOC103874085, LOC103874086, LOC103874154, LOC103874201, LOC103874207, LOC103874219, LOC103874228, LOC103874365, LOC103874383, LOC103874498, LOC103874565, LOC103874566, LOC103874655, LOC103874809,
LOC103874813, LOC103874887, LOC103874936, LOC103874980, LOC103875107, LOC103875131, LOC103875185, LOC103875310, LOC103875381, LOC103875408, LOC103875450, MIR5719, TRNAA-AGC, TRNAC-GCA, TRNAE-CUC, TRNAF-GAA, TRNAG-CCC, TRNAG-GCC, TRNAG-UCC, TRNAI-AAU, TRNAK-CUU, TRNAK-UUU, TRNAL-AAG, TRNAM-CAU, TRNAQ-UUG,
TRNAR-UCU, TRNAS-CGA, TRNAT-AGU, TRNAT-UGU, TRNAV-AAC, TRNAV-CAC, TRNAW-CCA, TRNAY-GUA

Regulon: LOC103868637 targets
